2-deoxy-D-ribose 1-phosphate degradation in Clostridium saccharoperbutylacetonicum N1-4(HMT)

Class: Carbohydrate degradation. Proteins placed by automatic annotation (unreviewed entries).

Sub-pathway: D-glyceraldehyde 3-phosphate and acetaldehyde from 2-deoxy-alpha-D-ribose 1-phosphate
Step 2 of 2: deoxyribose-phosphate aldolase (EC 4.1.2.4). Genes: deoC1 (Cspa_c16490, M1MBW1), deoC2 (Cspa_c46730, M1MUR6)
  2-deoxy-D-ribose 5-phosphate = D-glyceraldehyde 3-phosphate + acetaldehyde [RHEA:12821]
